Threonine and Lysine Metabolism in Aneurinibacillus thermoaerophilus L 420 91
Subsystem of EMBL GEMs Aneurinibacillus thermoaerophilus L 420 91, a genome-scale metabolic model of Aneurinibacillus thermoaerophilus L 420 91. It holds 13 reactions and 20 genes.
The model file names no subsystems; reactions are grouped by the subsystem or pathway that their identifiers have in BiGG, VMH, KEGG or MetaCyc, so a group may be only a fragment of its pathway.

1. Aspartate kinase (ASPK), EC 2.7.2.4
   L-Aspartate + ATP <-> 4-Phospho-L-aspartate + ADP  (cytosol)
   Genes: dapG or K3F53_RS08650 or K3F53_RS15115

2. Aspartate-semialdehyde dehydrogenase (ASAD), EC 1.2.1.11
   L-Aspartate 4-semialdehyde + NADP+ + Phosphate <-> 4-Phospho-L-aspartate + H+ + NADPH  (cytosol)
   Genes: K3F53_RS11325

3. Homoserine dehydrogenase (NADPH) (HSDy), EC 1.1.1.3
   L-Homoserine + NADP+ <-> L-Aspartate 4-semialdehyde + H+ + NADPH  (cytosol)
   Genes: K3F53_RS14660 or WP_091260309.1

4. Dihydrodipicolinate synthase (DHDPS)
   L-Aspartate 4-semialdehyde + Pyruvate -> 2,3-Dihydrodipicolinate + H+ + 2 H2O  (cytosol)
   Genes: WP_057898459.1 or WP_057899118.1 or hpaI

5. Dihydrodipicolinate reductase (NADPH) (DHDPRy), EC 1.3.1.26
   2,3-Dihydrodipicolinate + H+ + NADPH -> NADP+ + 2,3,4,5-Tetrahydrodipicolinate  (cytosol)
   Genes: WP_057899274.1

6. Tetrahydrodipicolinate succinylase (THDPS), EC 2.3.1.117
   H2O + Succinyl-CoA + 2,3,4,5-Tetrahydrodipicolinate -> CoA + N-Succinyl-2-L-amino-6-oxoheptanedioate  (cytosol)
   Genes: K3F53_RS16725

7. Succinyldiaminopimelate transaminase (SDPTA), EC 2.6.1.17
   2-Oxoglutarate + N-Succinyl-LL-2,6-diaminoheptanedioate <-> L-Glutamate + N-Succinyl-2-L-amino-6-oxoheptanedioate  (cytosol)
   Genes: K3F53_RS15790

8. Homoserine kinase (HSK), EC 2.7.1.39
   ATP + L-Homoserine -> ADP + H+ + O-Phospho-L-homoserine  (cytosol)
   Genes: thrB

9. Threonine synthase (THRS), EC 4.2.3.1
   H2O + O-Phospho-L-homoserine -> Phosphate + L-Threonine  (cytosol)
   Genes: WP_057897908.1

10. Succinyl-diaminopimelate desuccinylase (SDPDS), EC 3.5.1.18
   H2O + N-Succinyl-LL-2,6-diaminoheptanedioate -> LL-2,6-Diaminoheptanedioate + Succinate  (cytosol)
   Genes: WP_057899410.1 or K3F53_RS02195

11. Diaminopimelate epimerase (DAPE), EC 5.1.1.7
   LL-2,6-Diaminoheptanedioate <-> Meso-2,6-Diaminoheptanedioate  (cytosol)
   Genes: dapF

12. Diaminopimelate decarboxylase (DAPDC), EC 4.1.1.20
   Meso-2,6-Diaminoheptanedioate + H+ -> CO2 + L-Lysine  (cytosol)
   Genes: K3F53_RS16425 or lysA

13. Lysine decarboxylase (LYSDC), EC 4.1.1.18
   H+ + L-Lysine -> 1,5-Diaminopentane + CO2  (cytosol)
   Genes: WP_091261041.1

Genes: K3F53_RS11325, dapG, K3F53_RS08650, K3F53_RS15115, K3F53_RS16425, lysA, dapF, WP_057899274.1, WP_057898459.1, WP_057899118.1, hpaI, K3F53_RS14660, WP_091260309.1, thrB, WP_091261041.1, WP_057899410.1, K3F53_RS02195, K3F53_RS15790, K3F53_RS16725, WP_057897908.1